Protein modification > lipidation > Cys-linked S-acylation > protein S-acyltransferase (PAT17)
Beta vulgaris subsp. vulgaris, MapMan bin assignment (MapMan store resource 534)

Identifier: 18.3.3.5
Parent bin: Protein modification > lipidation > Cys-linked S-acylation

Genes assigned to this bin (1):
- bv4_083190_muce
